EMBL GEMs Halomonas smyrnensis AAD6: Transport, Inner Membrane
Organism: Halomonas smyrnensis AAD6
163 reactions and 80 genes.
The model file names no subsystems; reactions are grouped by the subsystem or pathway that their identifiers have in BiGG, VMH, KEGG or MetaCyc, so a group may be only a fragment of its pathway.

1. 2-Acyl-sn-glycero-3-phosphoethanolamine (n-C12:0) transporter via facilitated diffusion (periplasm)
   2-Acyl-sn-glycero-3-phosphoethanolamine (n-C12:0) [periplasm] -> 2-Acyl-sn-glycero-3-phosphoethanolamine (n-C12:0) [cytosol]

2. 2-Acyl-sn-glycero-3-phosphoethanolamine (n-C14:0) transporter via facilitated diffusion (periplasm)
   2-Acyl-sn-glycero-3-phosphoethanolamine (n-C14:0) [periplasm] -> 2-Acyl-sn-glycero-3-phosphoethanolamine (n-C14:0) [cytosol]

3. 2-Acyl-sn-glycero-3-phosphoethanolamine (n-C14:1) transporter via facilitated diffusion (periplasm)
   2-Acyl-sn-glycero-3-phosphoethanolamine (n-C14:1) [periplasm] -> 2-Acyl-sn-glycero-3-phosphoethanolamine (n-C14:1) [cytosol]

4. 2-Acyl-sn-glycero-3-phosphoethanolamine (n-C16:0) transporter via facilitated diffusion (periplasm)
   2-Acyl-sn-glycero-3-phosphoethanolamine (n-C16:0) [periplasm] -> 2-Acyl-sn-glycero-3-phosphoethanolamine (n-C16:0) [cytosol]

5. 2-Acyl-sn-glycero-3-phosphoethanolamine (n-C16:1) transporter via facilitated diffusion (periplasm)
   2-Acyl-sn-glycero-3-phosphoethanolamine (n-C16:1) [periplasm] -> 2-Acyl-sn-glycero-3-phosphoethanolamine (n-C16:1) [cytosol]

6. 2-Acyl-sn-glycero-3-phosphoethanolamine (n-C18:0) transporter via facilitated diffusion (periplasm)
   2-Acyl-sn-glycero-3-phosphoethanolamine (n-C18:0) [periplasm] -> 2-Acyl-sn-glycero-3-phosphoethanolamine (n-C18:0) [cytosol]

7. 2-Acyl-sn-glycero-3-phosphoethanolamine (n-C18:1) transporter via facilitated diffusion (periplasm)
   2-Acyl-sn-glycero-3-phosphoethanolamine (n-C18:1) [periplasm] -> 2-Acyl-sn-glycero-3-phosphoethanolamine (n-C18:1) [cytosol]

8. 2-Acyl-sn-glycero-3-phosphoglycerol (n-C12:0) transporter via facilitated diffusion (periplasm)
   2-Acyl-sn-glycero-3-phosphoglycerol (n-C12:0) [periplasm] -> 2-Acyl-sn-glycero-3-phosphoglycerol (n-C12:0) [cytosol]

9. 2-Acyl-sn-glycero-3-phosphoglycerol (n-C14:0) transporter via facilitated diffusion (periplasm)
   2-Acyl-sn-glycero-3-phosphoglycerol (n-C14:0) [periplasm] -> 2-Acyl-sn-glycero-3-phosphoglycerol (n-C14:0) [cytosol]

10. 2-Acyl-sn-glycero-3-phosphoglycerol (n-C14:1) transporter via facilitated diffusion (periplasm)
   2-Acyl-sn-glycero-3-phosphoglycerol (n-C14:1) [periplasm] -> 2-Acyl-sn-glycero-3-phosphoglycerol (n-C14:1) [cytosol]

11. 2-Acyl-sn-glycero-3-phosphoglycerol (n-C16:0) transporter via facilitated diffusion (periplasm)
   2-Acyl-sn-glycero-3-phosphoglycerol (n-C16:0) [periplasm] -> 2-Acyl-sn-glycero-3-phosphoglycerol (n-C16:0) [cytosol]

12. 2-Acyl-sn-glycero-3-phosphoglycerol (n-C16:1) transporter via facilitated diffusion (periplasm)
   2-Acyl-sn-glycero-3-phosphoglycerol (n-C16:1) [periplasm] -> 2-Acyl-sn-glycero-3-phosphoglycerol (n-C16:1) [cytosol]

13. 2-Acyl-sn-glycero-3-phosphoglycerol (n-C18:0) transporter via facilitated diffusion (periplasm)
   2-Acyl-sn-glycero-3-phosphoglycerol (n-C18:0) [periplasm] -> 2-Acyl-sn-glycero-3-phosphoglycerol (n-C18:0) [cytosol]

14. 2-Acyl-sn-glycero-3-phosphoglycerol (n-C18:1) transporter via facilitated diffusion (periplasm)
   2-Acyl-sn-glycero-3-phosphoglycerol (n-C18:1) [periplasm] -> 2-Acyl-sn-glycero-3-phosphoglycerol (n-C18:1) [cytosol]

15. 2DHGLCNkt tpp
   H+ [periplasm] + 2-Dehydro-D-gluconate [periplasm] -> H+ [cytosol] + 2-Dehydro-D-gluconate [cytosol]

16. 3-hydroxypropionate transport via proton symport (periplasm)
   3-Hydroxypropanoate [cytosol] + H+ [cytosol] -> 3-Hydroxypropanoate [periplasm] + H+ [periplasm]

17. 4 hydroxyphenylacetate transport in via proton symport periplasm
   H+ [periplasm] + 4-Hydroxyphenylacetate [periplasm] -> H+ [cytosol] + 4-Hydroxyphenylacetate [cytosol]
   Genes: WP_016856212.1

18. 4-hydroxy-L-threonine transport
   H+ [periplasm] + 4-Hydroxy-L-threonine [periplasm] <-> 4-Hydroxy-L-threonine [cytosol] + H+ [cytosol]

19. 5-Methylthio-D-ribose transport via proton symport (periplasm)
   5-Methylthio-D-ribose [cytosol] + H+ [cytosol] -> 5-Methylthio-D-ribose [periplasm] + H+ [periplasm]

20. Acetoacetate transport via proton symport  (periplasm)
   Acetoacetate [periplasm] + H+ [periplasm] <-> Acetoacetate [cytosol] + H+ [cytosol]
   Genes: WP_016855263.1

21. Acetaldehyde reversible transport (periplasm)
   Acetaldehyde [periplasm] <-> Acetaldehyde [cytosol]
   Genes: none (spontaneous)

22. O-Acetyl-L-serine export via facilitated transport
   O-Acetyl-L-serine [cytosol] -> O-Acetyl-L-serine [periplasm]
   Genes: WP_016855347.1 or WP_016855367.1 or WP_016855673.1

23. Acetate reversible transport via proton symport (periplasm)
   Acetate [periplasm] + H+ [periplasm] <-> Acetate [cytosol] + H+ [cytosol]
   Genes: WP_016853641.1

24. Na+/Acetate symport (periplasm)
   Acetate [periplasm] + Sodium [periplasm] <-> Acetate [cytosol] + Sodium [cytosol]
   Genes: WP_016853641.1 or WP_016854479.1

25. Adenine transport via proton symport (reversible) (periplasm)
   Adenine [periplasm] + H+ [periplasm] <-> Adenine [cytosol] + H+ [cytosol]
   Genes: WP_016854699.1

26. L-alanine transport in via sodium symport (periplasm)
   L-Alanine [periplasm] + Sodium [periplasm] -> L-Alanine [cytosol] + Sodium [cytosol]

27. Allantoin transport in via proton symport (periplasm)
   Allantoin [periplasm] + H+ [periplasm] <-> Allantoin [cytosol] + H+ [cytosol]
   Genes: WP_016855758.1

28. L-arabinose transport via proton antiport (periplasm)
   L-Arabinose [cytosol] + H+ [periplasm] -> H+ [cytosol] + L-Arabinose [periplasm]
   Genes: WP_016853971.1 or WP_016854252.1

29. Arsenite efflux via ATP hydrolysis (periplasm), EC 3.6.3.16
   Arsenite [cytosol] + ATP [cytosol] + H2O [cytosol] -> ADP [cytosol] + H+ [cytosol] + Phosphate [cytosol] + Arsenite [periplasm]
   Genes: WP_016854276.1

30. Arsenate reversible transport via symport (periplasm)
   H+ [periplasm] + Arsenate [periplasm] <-> Arsenate [cytosol] + H+ [cytosol]

31. L-aspartate transport via ABC system (periplasm), EC 3.6.3.21
   ATP [cytosol] + H2O [cytosol] + L-Aspartate [periplasm] -> ADP [cytosol] + L-Aspartate [cytosol] + H+ [cytosol] + Phosphate [cytosol]
   Genes: WP_016854098.1 and WP_016854099.1 and WP_026068320.1 and WP_040477916.1

32. Aspartate transport via proton symport (2 H) (periplasm)
   L-Aspartate [periplasm] + 2 H+ [periplasm] -> L-Aspartate [cytosol] + 2 H+ [cytosol]
   Genes: WP_016853566.1

33. L-aspartate transport in via proton symport (periplasm)
   L-Aspartate [periplasm] + H+ [periplasm] -> L-Aspartate [cytosol] + H+ [cytosol]
   Genes: WP_016856230.1

34. Butanol transport via proton symport (periplasm)
   H+ [periplasm] + Butanol [periplasm] <-> H+ [cytosol] + Butanol [cytosol]

35. Butyrate transport via proton symport, reversible (periplasm)
   Butyrate (n-C4:0) [periplasm] + H+ [periplasm] <-> Butyrate (n-C4:0) [cytosol] + H+ [cytosol]
   Genes: WP_016853641.1 or WP_016855263.1

36. Butyrate transport via sodium symport (periplasm)
   Butyrate (n-C4:0) [periplasm] + Sodium [periplasm] -> Butyrate (n-C4:0) [cytosol] + Sodium [cytosol]
   Genes: WP_016853641.1

37. Choline transport via ABC system (periplasm)
   ATP [cytosol] + H2O [cytosol] + Choline [periplasm] -> ADP [cytosol] + Choline [cytosol] + H+ [cytosol] + Phosphate [cytosol]
   Genes: (WP_016853899.1 and WP_016853900.1 and WP_016855131.1) or (WP_016853900.1 and WP_016853901.1 and WP_016855131.1) or (WP_016855005.1 and WP_016855006.1 and WP_016855007.1 and WP_051008816.1)

38. Choline transport via proton symport (periplasm)
   Choline [periplasm] + H+ [periplasm] -> Choline [cytosol] + H+ [cytosol]
   Genes: WP_016853587.1 or WP_016854235.1

39. Chitobiose transport via PEP:Pyr PTS (periplasm)
   Phosphoenolpyruvate [cytosol] + N,N'-diacetylchitobiose [periplasm] -> Diacetylchitobiose-6-phosphate [cytosol] + Pyruvate [cytosol]
   Genes: WP_026068568.1

40. Pyruvate reversible transport via proton symport (periplasm)
   H+ [periplasm] + Pyruvate [periplasm] <-> H+ [cytosol] + Pyruvate [cytosol]
   Genes: WP_016853641.1

41. CO2 transporter via diffusion (periplasm)
   CO2 [periplasm] <-> CO2 [cytosol]
   Genes: none (spontaneous)

42. L-carnitine transport via ABC system (periplasm)
   ATP [cytosol] + H2O [cytosol] + L-Carnitine [periplasm] -> ADP [cytosol] + L-Carnitine [cytosol] + H+ [cytosol] + Phosphate [cytosol]
   Genes: (WP_016853899.1 and WP_016853900.1 and WP_016855131.1) or (WP_016853900.1 and WP_016853901.1 and WP_016855131.1) or (WP_016855285.1 and WP_016855286.1 and WP_026068457.1)

43. L-carnitine outward transport (H+ antiport)
   L-Carnitine [periplasm] + H+ [periplasm] <-> L-Carnitine [cytosol] + H+ [cytosol]

44. D-carnitine transport via ABC system (periplasm)
   ATP [cytosol] + H2O [cytosol] + D-Carnitine [periplasm] -> ADP [cytosol] + D-Carnitine [cytosol] + H+ [cytosol] + Phosphate [cytosol]
   Genes: WP_016855285.1 and WP_016855286.1 and WP_026068457.1

45. D-carnitine outward transport (H+ antiport)
   D-Carnitine [periplasm] + H+ [periplasm] <-> D-Carnitine [cytosol] + H+ [cytosol]

46. Crotonobetaine transport via ABC system (periplasm)
   ATP [cytosol] + H2O [cytosol] + Crotonobetaine [periplasm] -> ADP [cytosol] + Crotonobetaine [cytosol] + H+ [cytosol] + Phosphate [cytosol]
   Genes: WP_016855285.1 and WP_016855286.1 and WP_026068457.1

47. Cronobetaine outward transport (H+ antiport)
   Crotonobetaine [periplasm] + H+ [periplasm] <-> Crotonobetaine [cytosol] + H+ [cytosol]

48. Cyanate transport via proton symport (periplasm)
   Cyanate [periplasm] + H+ [periplasm] -> Cyanate [cytosol] + H+ [cytosol]
   Genes: WP_016854725.1

49. Dihydroxyacetone transport via facilitated diffusion (periplasm)
   Dihydroxyacetone [periplasm] <-> Dihydroxyacetone [cytosol]

50. Ethanol reversible transport via diffusion (periplasm)
   Ethanol [periplasm] <-> Ethanol [cytosol]
   Genes: none (spontaneous)

51. Fatty-acid--CoA ligase (isobutanoate transport via vectoral Co-A coupling)
   ATP [cytosol] + CoA [cytosol] + H+ [periplasm] + Isobutyrate [periplasm] -> AMP [cytosol] + H+ [cytosol] + Diphosphate [cytosol] + Isobutyryl-CoA [cytosol]

52. Formaldehyde transport via diffusion (periplasm)
   Formaldehyde [periplasm] <-> Formaldehyde [cytosol]
   Genes: none (spontaneous)

53. Iron (II) transport via ABC system (GTP) (periplasm)
   GTP [cytosol] + H2O [cytosol] + Fe2+ [periplasm] -> Fe2+ [cytosol] + GDP [cytosol] + H+ [cytosol] + Phosphate [cytosol]
   Genes: WP_016854317.1

54. Iron (III) transport via ABC system (GTP) (periplasm)
   GTP [cytosol] + H2O [cytosol] + Fe3+ [periplasm] -> Fe3+ [cytosol] + GDP [cytosol] + H+ [cytosol] + Phosphate [cytosol]
   Genes: WP_016854317.1

55. Enterochelin transport2 via ABC system periplasm
   ATP [cytosol] + Enterochelin [cytosol] + H2O [cytosol] -> ADP [cytosol] + H+ [cytosol] + Phosphate [cytosol] + Enterochelin [periplasm]
   Genes: WP_016855476.1

56. Ferrioxamine E fe transport via ABC system periplasm
   ATP [cytosol] + H2O [cytosol] + Ferrioxamine-E-fe [periplasm] -> ADP [cytosol] + H+ [cytosol] + Phosphate [cytosol] + Ferrioxamine-E-fe [cytosol]

57. Ferrioxamine E facilitated transport periplasm
   Ferrioxamine-E [periplasm] <-> Ferrioxamine-E [cytosol]

58. Formamide transport
   Formamide [cytosol] <-> Formamide [periplasm]

59. D-fructuronate transport via proton symport, reversible (periplasm)
   D-Fructuronate [periplasm] + H+ [periplasm] <-> D-Fructuronate [cytosol] + H+ [cytosol]

60. Fumarate transport via proton symport (2 H) (periplasm)
   Fumarate [periplasm] + 2 H+ [periplasm] -> Fumarate [cytosol] + 2 H+ [cytosol]
   Genes: WP_016853566.1

61. Sn-glycerol-3-phosphocholine transport via ABC system (periplasm)
   ATP [cytosol] + H2O [cytosol] + Sn-Glycero-3-phosphocholine [periplasm] -> ADP [cytosol] + Sn-Glycero-3-phosphocholine [cytosol] + H+ [cytosol] + Phosphate [cytosol]
   Genes: WP_016854507.1 and WP_016854508.1 and WP_016854509.1 and WP_016854510.1

62. Sn-glycerol-3-phosphoethanolamine transport via ABC system (periplasm)
   ATP [cytosol] + H2O [cytosol] + Sn-Glycero-3-phosphoethanolamine [periplasm] -> ADP [cytosol] + Sn-Glycero-3-phosphoethanolamine [cytosol] + H+ [cytosol] + Phosphate [cytosol]
   Genes: WP_016854507.1 and WP_016854508.1 and WP_016854509.1 and WP_016854510.1

63. Sn-glycerol-3-phosphoglycerol transport via ABC system (periplasm)
   ATP [cytosol] + H2O [cytosol] + Glycerophosphoglycerol [periplasm] -> ADP [cytosol] + Glycerophosphoglycerol [cytosol] + H+ [cytosol] + Phosphate [cytosol]
   Genes: WP_016854507.1 and WP_016854508.1 and WP_016854509.1 and WP_016854510.1

64. Sn-glycerol-3-phosphoethanolamine transport via ABC system (periplasm)
   ATP [cytosol] + H2O [cytosol] + Sn-Glycero-3-phospho-1-inositol [periplasm] -> ADP [cytosol] + Sn-Glycero-3-phospho-1-inositol [cytosol] + H+ [cytosol] + Phosphate [cytosol]
   Genes: WP_016854507.1 and WP_016854508.1 and WP_016854509.1 and WP_016854510.1

65. Sn-glycerol-3-phosphoserine transport via ABC system (periplasm)
   ATP [cytosol] + H2O [cytosol] + Glycerophosphoserine [periplasm] -> ADP [cytosol] + Glycerophosphoserine [cytosol] + H+ [cytosol] + Phosphate [cytosol]
   Genes: WP_016854507.1 and WP_016854508.1 and WP_016854509.1 and WP_016854510.1

66. D-galactonate transport via proton symport (periplasm)
   D-Galactonate [periplasm] + H+ [periplasm] -> D-Galactonate [cytosol] + H+ [cytosol]

67. D-glucarate transport via proton symport, reversible (periplasm)
   D-Glucarate [periplasm] + H+ [periplasm] <-> D-Glucarate [cytosol] + H+ [cytosol]

68. D-glucose transport in via proton symport (periplasm)
   D-Glucose [periplasm] + H+ [periplasm] -> D-Glucose [cytosol] + H+ [cytosol]
   Genes: WP_016856585.1

69. L-glutamine transport via ABC system (periplasm), EC 3.6.3.21
   ATP [cytosol] + H2O [cytosol] + L-Glutamine [periplasm] -> ADP [cytosol] + L-Glutamine [cytosol] + H+ [cytosol] + Phosphate [cytosol]
   Genes: WP_016854205.1 and WP_016854206.1 and WP_016854207.1

70. L-glutamate transport via ABC system (periplasm), EC 3.6.3.21
   ATP [cytosol] + H2O [cytosol] + L-Glutamate [periplasm] -> ADP [cytosol] + L-Glutamate [cytosol] + H+ [cytosol] + Phosphate [cytosol]
   Genes: WP_016854098.1 and WP_016854099.1 and WP_026068320.1 and WP_040477916.1

71. L-glutamate transport via proton symport, reversible (periplasm)
   L-Glutamate [periplasm] + H+ [periplasm] <-> L-Glutamate [cytosol] + H+ [cytosol]
   Genes: WP_016856230.1

72. Glycine betaine transport via ABC system (periplasm)
   ATP [cytosol] + H2O [cytosol] + Glycine betaine [periplasm] -> ADP [cytosol] + Glycine betaine [cytosol] + H+ [cytosol] + Phosphate [cytosol]
   Genes: (WP_016855005.1 and WP_051008816.1) or (WP_016853899.1 and WP_016853900.1 and WP_016855131.1) or (WP_016853900.1 and WP_016853901.1 and WP_016855131.1) or (WP_016855005.1 and WP_016855006.1 and WP_016855007.1 and WP_051008816.1)

73. Sn-Glycerol 2-phosphate transport via ABC system (periplasm)
   ATP [cytosol] + H2O [cytosol] + Glycerol 2-phosphate [periplasm] -> ADP [cytosol] + Glycerol 2-phosphate [cytosol] + H+ [cytosol] + Phosphate [cytosol]
   Genes: WP_016854507.1 and WP_016854508.1 and WP_016854509.1 and WP_016854510.1

74. Sn-Glycerol 3-phosphate transport via ABC system (periplasm), EC 3.6.3.20
   ATP [cytosol] + H2O [cytosol] + Glycerol 3-phosphate [periplasm] -> ADP [cytosol] + Glycerol 3-phosphate [cytosol] + H+ [cytosol] + Phosphate [cytosol]
   Genes: WP_016854507.1 and WP_016854508.1 and WP_016854509.1 and WP_016854510.1

75. Glycolate transport via sodium symport (periplasm)
   Glycolate [periplasm] + Sodium [periplasm] -> Glycolate [cytosol] + Sodium [cytosol]
   Genes: WP_016854479.1

76. Glycerol transport via channel (periplasm)
   Glycerol [cytosol] <-> Glycerol [periplasm]
   Genes: none (spontaneous)

77. Glutathione export via ABC system (cytoplasm to periplasm)
   ATP [cytosol] + Reduced glutathione [cytosol] + H2O [cytosol] -> ADP [cytosol] + H+ [cytosol] + Phosphate [cytosol] + Reduced glutathione [periplasm]
   Genes: WP_016854736.1 and WP_016854737.1

78. H2O transport via diffusion (periplasm)
   H2O [periplasm] <-> H2O [cytosol]
   Genes: none (spontaneous)

79. H2s transport (periplasm)
   Hydrogen sulfide [cytosol] -> Hydrogen sulfide [periplasm]
   Genes: none (spontaneous)

80. 3-hydroxycinnamic acid transport via proton symport, reversible (periplasm)
   3-hydroxycinnamic acid [periplasm] + H+ [periplasm] <-> 3-hydroxycinnamic acid [cytosol] + H+ [cytosol]
   Genes: WP_016856393.1

81. Hexanoate transport via proton symport, reversible (periplasm)
   H+ [periplasm] + Hexanoate (n-C6:0) [periplasm] <-> H+ [cytosol] + Hexanoate (n-C6:0) [cytosol]
   Genes: WP_016855263.1

82. L-histidine transport via ABC system (periplasm), EC 3.6.3.21
   ATP [cytosol] + H2O [cytosol] + L-Histidine [periplasm] -> ADP [cytosol] + H+ [cytosol] + L-Histidine [cytosol] + Phosphate [cytosol]
   Genes: WP_016854098.1 and WP_016854099.1 and WP_026068320.1 and WP_040477916.1

83. L-homoserineserine efflux via proton symport
   L-Homoserine [cytosol] + H+ [periplasm] -> H+ [cytosol] + L-Homoserine [periplasm]
   Genes: WP_016854259.1 or WP_016854532.1

84. 3-(3-hydroxyphenyl)propionate transport via proton symport, reversible (periplasm)
   3-(3-hydroxy-phenyl)propionate [periplasm] + H+ [periplasm] <-> 3-(3-hydroxy-phenyl)propionate [cytosol] + H+ [cytosol]
   Genes: WP_016856393.1

85. L-isoleucine transport via ABC system (periplasm)
   ATP [cytosol] + H2O [cytosol] + L-Isoleucine [periplasm] -> ADP [cytosol] + H+ [cytosol] + L-Isoleucine [cytosol] + Phosphate [cytosol]
   Genes: WP_016854098.1 and WP_016854099.1 and WP_026068320.1 and WP_040477916.1

86. Indole transport via proton symport, irreversible (periplasm)
   H+ [cytosol] + Indole [cytosol] -> H+ [periplasm] + Indole [periplasm]
   Genes: WP_026068556.1 or (WP_016854269.1 and WP_016854270.1) or (WP_016854269.1 and WP_016854270.1 and WP_016856056.1)

87. Na+/myo-inositol symporter (periplasm)
   Myo-Inositol [periplasm] + Sodium [periplasm] -> Myo-Inositol [cytosol] + Sodium [cytosol]
   Genes: WP_016855943.1

88. KDO(2)-lipid IV A transport via ABC system (periplasm)
   ATP [cytosol] + H2O [cytosol] + KDO(2)-lipid IV(A) [cytosol] -> ADP [cytosol] + H+ [cytosol] + Phosphate [cytosol] + KDO(2)-lipid IV(A) [periplasm]
   Genes: WP_016855476.1

89. L-alanyl-D-glutamate transport in via proton symport (periplasm)
   L-alanine-D-glutamate [periplasm] + H+ [periplasm] -> L-alanine-D-glutamate [cytosol] + H+ [cytosol]
   Genes: WP_016856247.1

90. L-alanyl-L-glutamate transport in via proton symport (periplasm)
   L-alanine-L-glutamate [periplasm] + H+ [periplasm] -> L-alanine-L-glutamate [cytosol] + H+ [cytosol]
   Genes: WP_016856247.1

91. L-leucine transport via ABC system (periplasm)
   ATP [cytosol] + H2O [cytosol] + L-Leucine [periplasm] -> ADP [cytosol] + H+ [cytosol] + L-Leucine [cytosol] + Phosphate [cytosol]
   Genes: WP_016854098.1 and WP_016854099.1 and WP_026068320.1 and WP_040477916.1

92. D-Malate transport via proton symport (2 H) (periplasm)
   2 H+ [periplasm] + D-Malate [periplasm] -> 2 H+ [cytosol] + D-Malate [cytosol]
   Genes: WP_016853566.1

93. Malate transport via proton symport (2 H) (periplasm)
   2 H+ [periplasm] + L-Malate [periplasm] -> 2 H+ [cytosol] + L-Malate [cytosol]
   Genes: WP_016853566.1

94. Melibiose transport in via antiport (periplasm)
   Melibiose [cytosol] + H+ [periplasm] -> H+ [cytosol] + Melibiose [periplasm]
   Genes: WP_016853971.1 or WP_016854252.1

95. Methanol reversible transport via diffusion (periplasm)
   Methanol [periplasm] <-> Methanol [cytosol]
   Genes: none (spontaneous)

96. L-methionine transport via ABC system (periplasm)
   ATP [cytosol] + H2O [cytosol] + L-Methionine [periplasm] -> ADP [cytosol] + H+ [cytosol] + L-Methionine [cytosol] + Phosphate [cytosol]
   Genes: (WP_016854696.1 and WP_026068396.1) or (WP_016854695.1 and WP_016854696.1 and WP_026068396.1) or (WP_016854098.1 and WP_016854099.1 and WP_026068320.1 and WP_040477916.1)

97. Manganese (Mn+2) transport in via proton symport (periplasm)
   H+ [periplasm] + Mn2+ [periplasm] -> H+ [cytosol] + Mn2+ [cytosol]
   Genes: WP_016853637.1

98. Nicotinic acid uptake (periplasm)
   Nicotinate [periplasm] -> Nicotinate [cytosol]

99. NMN transport via NMN glycohydrolase (periplasm), EC 3.2.2.14
   H2O [cytosol] + NMN [periplasm] -> H+ [cytosol] + Nicotinamide [cytosol] + Alpha-D-Ribose 5-phosphate [cytosol]

100. Oxaloacetate transport via proton symport 2 H  periplasm
   2 H+ [periplasm] + Oxaloacetate [periplasm] -> 2 H+ [cytosol] + Oxaloacetate [cytosol]
   Genes: WP_016853566.1 or WP_016854259.1

101. Ornithine transport via ABC system (periplasm), EC 3.6.3.21
   ATP [cytosol] + H2O [cytosol] + Ornithine [periplasm] -> ADP [cytosol] + H+ [cytosol] + Ornithine [cytosol] + Phosphate [cytosol]
   Genes: WP_016855797.1 and WP_016855798.1 and WP_016855799.1 and WP_016855802.1

102. Orotate transport via proton symport (2 H) (periplasm)
   2 H+ [periplasm] + Orotate [periplasm] -> 2 H+ [cytosol] + Orotate [cytosol]
   Genes: WP_016853566.1

103. Oxalate:Formate antiporter (periplasm)
   Formate [cytosol] + Oxalate [periplasm] <-> Oxalate [cytosol] + Formate [periplasm]

104. Phosphatidate transport via ABC system (n-C12:0, periplasm)
   ATP [cytosol] + H2O [cytosol] + 1,2-didodecanoyl-sn-glycerol 3-phosphate [cytosol] -> ADP [cytosol] + H+ [cytosol] + Phosphate [cytosol] + 1,2-didodecanoyl-sn-glycerol 3-phosphate [periplasm]
   Genes: WP_016855476.1

105. Phosphatidate transport via ABC system (n-C14:0, periplasm)
   ATP [cytosol] + H2O [cytosol] + 1,2-ditetradecanoyl-sn-glycerol 3-phosphate [cytosol] -> ADP [cytosol] + H+ [cytosol] + Phosphate [cytosol] + 1,2-ditetradecanoyl-sn-glycerol 3-phosphate [periplasm]
   Genes: WP_016855476.1

106. Phosphatidate transport via ABC system (n-C14:1, periplasm)
   ATP [cytosol] + H2O [cytosol] + 1,2-ditetradec-7-enoyl-sn-glycerol 3-phosphate [cytosol] -> ADP [cytosol] + H+ [cytosol] + Phosphate [cytosol] + 1,2-ditetradec-7-enoyl-sn-glycerol 3-phosphate [periplasm]
   Genes: WP_016855476.1

107. Phosphatidate transport via ABC system (n-C16:0, periplasm)
   ATP [cytosol] + H2O [cytosol] + 1,2-dihexadecanoyl-sn-glycerol 3-phosphate [cytosol] -> ADP [cytosol] + H+ [cytosol] + Phosphate [cytosol] + 1,2-dihexadecanoyl-sn-glycerol 3-phosphate [periplasm]
   Genes: WP_016855476.1

108. Phosphatidate transport via ABC system (n-C16:1, periplasm)
   ATP [cytosol] + H2O [cytosol] + 1,2-dihexadec-9-enoyl-sn-glycerol 3-phosphate [cytosol] -> ADP [cytosol] + H+ [cytosol] + Phosphate [cytosol] + 1,2-dihexadec-9-enoyl-sn-glycerol 3-phosphate [periplasm]
   Genes: WP_016855476.1

109. Phosphatidate transport via ABC system (n-C18:0, periplasm)
   ATP [cytosol] + H2O [cytosol] + 1,2-dioctadecanoyl-sn-glycerol 3-phosphate [cytosol] -> ADP [cytosol] + H+ [cytosol] + Phosphate [cytosol] + 1,2-dioctadecanoyl-sn-glycerol 3-phosphate [periplasm]
   Genes: WP_016855476.1

110. Phosphatidate transport via ABC system (n-C18:1, periplasm)
   ATP [cytosol] + H2O [cytosol] + 1,2-dioctadec-11-enoyl-sn-glycerol 3-phosphate [cytosol] -> ADP [cytosol] + H+ [cytosol] + Phosphate [cytosol] + 1,2-dioctadec-11-enoyl-sn-glycerol 3-phosphate [periplasm]
   Genes: WP_016855476.1

111. Phenylacetic acid transport via sodium symport MSF
   Sodium [periplasm] + Phenylacetic acid [periplasm] <-> Sodium [cytosol] + Phenylacetic acid [cytosol]

112. Phosphatidylethanolamine transport via ABC system (n-C12:0, periplasm)
   ATP [cytosol] + H2O [cytosol] + Phosphatidylethanolamine (didodecanoyl, n-C12:0) [cytosol] -> ADP [cytosol] + H+ [cytosol] + Phosphate [cytosol] + Phosphatidylethanolamine (didodecanoyl, n-C12:0) [periplasm]
   Genes: WP_016854369.1 or WP_016855476.1

113. Phosphatidylethanolamine transport via ABC system (n-C14:0, periplasm)
   ATP [cytosol] + H2O [cytosol] + Phosphatidylethanolamine (ditetradecanoyl, n-C14:0) [cytosol] -> ADP [cytosol] + H+ [cytosol] + Phosphate [cytosol] + Phosphatidylethanolamine (ditetradecanoyl, n-C14:0) [periplasm]
   Genes: WP_016855476.1

114. Phosphatidylethanolamine transport via ABC system (n-C14:1, periplasm)
   ATP [cytosol] + H2O [cytosol] + Phosphatidylethanolamine (ditetradec-7-enoyl, n-C14:1) [cytosol] -> ADP [cytosol] + H+ [cytosol] + Phosphate [cytosol] + Phosphatidylethanolamine (ditetradec-7-enoyl, n-C14:1) [periplasm]
   Genes: WP_016855476.1

115. Phosphatidylethanolamine transport via ABC system (n-C16:0, periplasm)
   ATP [cytosol] + H2O [cytosol] + Phosphatidylethanolamine (dihexadecanoyl, n-C16:0) [cytosol] -> ADP [cytosol] + H+ [cytosol] + Phosphate [cytosol] + Phosphatidylethanolamine (dihexadecanoyl, n-C16:0) [periplasm]
   Genes: WP_016854369.1 or WP_016855476.1

116. Phosphatidylethanolamine transport via ABC system (n-C16:1, periplasm)
   ATP [cytosol] + H2O [cytosol] + Phosphatidylethanolamine (dihexadec-9enoyl, n-C16:1) [cytosol] -> ADP [cytosol] + H+ [cytosol] + Phosphate [cytosol] + Phosphatidylethanolamine (dihexadec-9enoyl, n-C16:1) [periplasm]
   Genes: WP_016854369.1 or WP_016855476.1

117. Phosphatidylethanolamine transport via ABC system (n-C18:0, periplasm)
   ATP [cytosol] + H2O [cytosol] + Phosphatidylethanolamine (dioctadecanoyl, n-C18:0) [cytosol] -> ADP [cytosol] + H+ [cytosol] + Phosphate [cytosol] + Phosphatidylethanolamine (dioctadecanoyl, n-C18:0) [periplasm]
   Genes: WP_016854369.1 or WP_016855476.1

118. Phosphatidylethanolamine transport via ABC system (n-C18:1, periplasm)
   ATP [cytosol] + H2O [cytosol] + Phosphatidylethanolamine (dioctadec-11-enoyl, n-C18:1) [cytosol] -> ADP [cytosol] + H+ [cytosol] + Phosphate [cytosol] + Phosphatidylethanolamine (dioctadec-11-enoyl, n-C18:1) [periplasm]
   Genes: WP_016854369.1 or WP_016855476.1

119. Phosphatidylglycerol transport via ABC system (n-C12:0, periplasm)
   ATP [cytosol] + H2O [cytosol] + Phosphatidylglycerol (didodecanoyl, n-C12:0) [cytosol] -> ADP [cytosol] + H+ [cytosol] + Phosphate [cytosol] + Phosphatidylglycerol (didodecanoyl, n-C12:0) [periplasm]
   Genes: WP_016855476.1

120. Phosphatidylglycerol transport via ABC system (n-C14:0, periplasm)
   ATP [cytosol] + H2O [cytosol] + Phosphatidylglycerol (ditetradecanoyl, n-C14:0) [cytosol] -> ADP [cytosol] + H+ [cytosol] + Phosphate [cytosol] + Phosphatidylglycerol (ditetradecanoyl, n-C14:0) [periplasm]
   Genes: WP_016855476.1

121. Phosphatidylglycerol transport via ABC system (n-C14:1, periplasm)
   ATP [cytosol] + H2O [cytosol] + Phosphatidylglycerol (ditetradec-7-enoyl, n-C14:1) [cytosol] -> ADP [cytosol] + H+ [cytosol] + Phosphate [cytosol] + Phosphatidylglycerol (ditetradec-7-enoyl, n-C14:1) [periplasm]
   Genes: WP_016855476.1

122. Phosphatidylglycerol transport via ABC system (n-C16:0, periplasm)
   ATP [cytosol] + H2O [cytosol] + Phosphatidylglycerol (dihexadecanoyl, n-C16:0) [cytosol] -> ADP [cytosol] + H+ [cytosol] + Phosphate [cytosol] + Phosphatidylglycerol (dihexadecanoyl, n-C16:0) [periplasm]
   Genes: WP_016855476.1

123. Phosphatidylglycerol transport via ABC system (n-C16:1, periplasm)
   ATP [cytosol] + H2O [cytosol] + Phosphatidylglycerol (dihexadec-9-enoyl, n-C16:1) [cytosol] -> ADP [cytosol] + H+ [cytosol] + Phosphate [cytosol] + Phosphatidylglycerol (dihexadec-9-enoyl, n-C16:1) [periplasm]
   Genes: WP_016855476.1

124. Phosphatidylglycerol transport via ABC system (n-C18:0, periplasm)
   ATP [cytosol] + H2O [cytosol] + Phosphatidylglycerol (dioctadecanoyl, n-C18:0) [cytosol] -> ADP [cytosol] + H+ [cytosol] + Phosphate [cytosol] + Phosphatidylglycerol (dioctadecanoyl, n-C18:0) [periplasm]
   Genes: WP_016855476.1

125. Phosphatidylglycerol transport via ABC system (n-C18:1, periplasm)
   ATP [cytosol] + H2O [cytosol] + Phosphatidylglycerol (dioctadec-11-enoyl, n-C18:1) [cytosol] -> ADP [cytosol] + H+ [cytosol] + Phosphate [cytosol] + Phosphatidylglycerol (dioctadec-11-enoyl, n-C18:1) [periplasm]
   Genes: WP_016855476.1

126. Phosphatidylglycerophosphate transport via ABC system (n-C12:0, periplasm)
   ATP [cytosol] + H2O [cytosol] + Phosphatidylglycerophosphate (didodecanoyl, n-C12:0) [cytosol] -> ADP [cytosol] + H+ [cytosol] + Phosphate [cytosol] + Phosphatidylglycerophosphate (didodecanoyl, n-C12:0) [periplasm]
   Genes: WP_016854369.1 or WP_016855476.1

127. Phosphatidylglycerophosphate transport via ABC system (n-C14:0, periplasm)
   ATP [cytosol] + H2O [cytosol] + Phosphatidylglycerophosphate (ditetradecanoyl, n-C14:0) [cytosol] -> ADP [cytosol] + H+ [cytosol] + Phosphate [cytosol] + Phosphatidylglycerophosphate (ditetradecanoyl, n-C14:0) [periplasm]
   Genes: WP_016855476.1

128. Phosphatidylglycerophosphate transport via ABC system (n-C14:1, periplasm)
   ATP [cytosol] + H2O [cytosol] + Phosphatidylglycerophosphate (ditetradec-7-enoyl, n-C14:1) [cytosol] -> ADP [cytosol] + H+ [cytosol] + Phosphate [cytosol] + Phosphatidylglycerophosphate (ditetradec-7-enoyl, n-C14:1) [periplasm]
   Genes: WP_016855476.1

129. Phosphatidylglycerophosphate transport via ABC system (n-C16:0, periplasm)
   ATP [cytosol] + H2O [cytosol] + Phosphatidylglycerophosphate (dihexadecanoyl, n-C16:0) [cytosol] -> ADP [cytosol] + H+ [cytosol] + Phosphate [cytosol] + Phosphatidylglycerophosphate (dihexadecanoyl, n-C16:0) [periplasm]
   Genes: WP_016854369.1 or WP_016855476.1

130. Phosphatidylglycerophosphate transport via ABC system (n-C16:1, periplasm)
   ATP [cytosol] + H2O [cytosol] + Phosphatidylglycerophosphate (dihexadec-9-enoyl, n-C16:1) [cytosol] -> ADP [cytosol] + H+ [cytosol] + Phosphate [cytosol] + Phosphatidylglycerophosphate (dihexadec-9-enoyl, n-C16:1) [periplasm]
   Genes: WP_016854369.1 or WP_016855476.1

131. Phosphatidylglycerophosphate transport via ABC system (n-C18:0, periplasm)
   ATP [cytosol] + H2O [cytosol] + Phosphatidylglycerophosphate (dioctadecanoyl, n-C18:0) [cytosol] -> ADP [cytosol] + H+ [cytosol] + Phosphate [cytosol] + Phosphatidylglycerophosphate (dioctadecanoyl, n-C18:0) [periplasm]
   Genes: WP_016854369.1 or WP_016855476.1

132. Phosphatidylglycerophosphate transport via ABC system (n-C18:1, periplasm)
   ATP [cytosol] + H2O [cytosol] + Phosphatidylglycerophosphate (dioctadec-11-enoyl, n-C18:1) [cytosol] -> ADP [cytosol] + H+ [cytosol] + Phosphate [cytosol] + Phosphatidylglycerophosphate (dioctadec-11-enoyl, n-C18:1) [periplasm]
   Genes: WP_016854369.1 or WP_016855476.1

133. Pantothenate sodium symporter (periplasm)
   Sodium [periplasm] + (R)-Pantothenate [periplasm] -> Sodium [cytosol] + (R)-Pantothenate [cytosol]
   Genes: WP_051008833.1

134. H+/Propionate symporter (periplasm)
   H+ [periplasm] + Propionate (n-C3:0) [periplasm] -> H+ [cytosol] + Propionate (n-C3:0) [cytosol]
   Genes: WP_016853641.1

135. Na+/Propionate symporter (periplasm)
   Sodium [periplasm] + Propionate (n-C3:0) [periplasm] -> Sodium [cytosol] + Propionate (n-C3:0) [cytosol]
   Genes: WP_016853641.1 or WP_026068291.1

136. L-proline transport via ABC system (periplasm)
   ATP [cytosol] + H2O [cytosol] + L-Proline [periplasm] -> ADP [cytosol] + H+ [cytosol] + Phosphate [cytosol] + L-Proline [cytosol]
   Genes: (WP_016853899.1 and WP_016853900.1 and WP_016855131.1) or (WP_016853900.1 and WP_016853901.1 and WP_016855131.1) or (WP_016855285.1 and WP_016855286.1 and WP_026068457.1) or (WP_016854098.1 and WP_016854099.1 and WP_026068320.1 and WP_040477916.1)

137. L-Prolinylglycine (Pro-Gly) transport via ABC system (periplasm)
   ATP [cytosol] + H2O [cytosol] + L-Prolinylglycine [periplasm] -> ADP [cytosol] + H+ [cytosol] + Phosphate [cytosol] + L-Prolinylglycine [cytosol]

138. Na+/Proline-L symporter (periplasm)
   Sodium [periplasm] + L-Proline [periplasm] -> Sodium [cytosol] + L-Proline [cytosol]
   Genes: WP_026068291.1

139. Pyridoxamine import
   Pyridoxamine [periplasm] -> Pyridoxamine [cytosol]

140. Pyridoxine import
   Pyridoxine [periplasm] -> Pyridoxine [cytosol]

141. Pyruvate transport via sodium symport
   Sodium [periplasm] + Pyruvate [periplasm] -> Sodium [cytosol] + Pyruvate [cytosol]
   Genes: WP_016853641.1

142. Salmochelin S4 transport via ABC system periplasm
   ATP [cytosol] + H2O [cytosol] + Salmochelin-S4 [cytosol] -> ADP [cytosol] + H+ [cytosol] + Phosphate [cytosol] + Salmochelin-S4 [periplasm]
   Genes: WP_016855476.1

143. L-serine via sodium symport (periplasm)
   Sodium [periplasm] + L-Serine [periplasm] -> Sodium [cytosol] + L-Serine [cytosol]
   Genes: WP_016855504.1

144. Spermidine transport out via proton antiport (periplasm)
   Spermidine [cytosol] + H+ [periplasm] -> H+ [cytosol] + Spermidine [periplasm]

145. Taurine transport via ABC system (periplasm), EC 3.6.3.36
   ATP [cytosol] + H2O [cytosol] + Taurine [periplasm] -> ADP [cytosol] + H+ [cytosol] + Phosphate [cytosol] + Taurine [cytosol]

146. Thiamine transport via ABC system (periplasm)
   ATP [cytosol] + H2O [cytosol] + Thiamin [periplasm] -> ADP [cytosol] + H+ [cytosol] + Phosphate [cytosol] + Thiamin [cytosol]
   Genes: WP_016856159.1 and WP_016856161.1 and WP_083868148.1

147. L-valine transport via ABC system (periplasm)
   ATP [cytosol] + H2O [cytosol] + L-Valine [periplasm] -> ADP [cytosol] + H+ [cytosol] + Phosphate [cytosol] + L-Valine [cytosol]
   Genes: WP_016854098.1 and WP_016854099.1 and WP_026068320.1 and WP_040477916.1

148. D-xylose transport in via proton symport (periplasm)
   H+ [periplasm] + D-Xylose [periplasm] -> H+ [cytosol] + D-Xylose [cytosol]
   Genes: WP_016856585.1

149. L-arginine transport via ABC system (periplasm), EC 3.6.3.21
   ATP [cytosol] + H2O [cytosol] + L-Arginine [periplasm] -> ADP [cytosol] + L-Arginine [cytosol] + H+ [cytosol] + Phosphate [cytosol]
   Genes: (WP_016854098.1 and WP_016854099.1 and WP_026068320.1 and WP_040477916.1) or (WP_016855797.1 and WP_016855798.1 and WP_016855799.1 and WP_016855802.1)

150. L-arginine transport out via proton antiport (cytoplasm to periplasm)
   L-Arginine [cytosol] + H+ [periplasm] -> H+ [cytosol] + L-Arginine [periplasm]
   Genes: WP_016853572.1

151. L-cysteine export via ABC system (cytoplasm to periplasm), EC 3.6.3.21
   ATP [cytosol] + L-Cysteine [cytosol] + H2O [cytosol] -> ADP [cytosol] + H+ [cytosol] + Phosphate [cytosol] + L-Cysteine [periplasm]
   Genes: WP_016854736.1 and WP_016854737.1

152. L-cysteine uptake via ABC system (periplasm), EC 3.6.3.21
   ATP [cytosol] + H2O [cytosol] + L-Cysteine [periplasm] -> ADP [cytosol] + L-Cysteine [cytosol] + H+ [cytosol] + Phosphate [cytosol]
   Genes: WP_016853885.1 and WP_016853886.1 and WP_016853887.1

153. L-cysteine export via facilitated transport
   L-Cysteine [cytosol] -> L-Cysteine [periplasm]
   Genes: WP_016855347.1 or WP_016855367.1 or WP_016855673.1

154. D-arabinose transport via proton symport (periplasm)
   H+ [periplasm] + D Arabinose [periplasm] -> H+ [cytosol] + D Arabinose [cytosol]
   Genes: WP_016855202.1

155. D-arabinose transport via proton antiport (periplasm)
   H+ [periplasm] + D Arabinose [cytosol] -> H+ [cytosol] + D Arabinose [periplasm]
   Genes: WP_016853971.1 or WP_016856516.1

156. Lactose transport via proton aniport (periplasm)
   Lactose [cytosol] + H+ [periplasm] -> H+ [cytosol] + Lactose [periplasm]
   Genes: WP_016853971.1 or WP_016854252.1

157. Lactose transport via proton symport (periplasm)
   H+ [periplasm] + Lactose [periplasm] <-> H+ [cytosol] + Lactose [cytosol]

158. L-lysine transport via ABC system (periplasm), EC 3.6.3.21
   ATP [cytosol] + H2O [cytosol] + L-Lysine [periplasm] -> ADP [cytosol] + H+ [cytosol] + L-Lysine [cytosol] + Phosphate [cytosol]
   Genes: (WP_016855634.1 and WP_016855635.1 and WP_016855636.1 and WP_016855797.1) or (WP_016855797.1 and WP_016855798.1 and WP_016855799.1 and WP_016855802.1)

159. L-lysine transport out via proton antiport (cytoplasm to periplasm)
   L-Lysine [cytosol] + H+ [periplasm] -> H+ [cytosol] + L-Lysine [periplasm]
   Genes: WP_016853572.1 or WP_016853767.1

160. Succinate transport via proton symport (2 H) (periplasm)
   2 H+ [periplasm] + Succinate [periplasm] -> 2 H+ [cytosol] + Succinate [cytosol]
   Genes: WP_016853566.1

161. Tartrate/succinate antiporter (periplasm)
   Succinate [cytosol] + L-tartrate [periplasm] <-> L-tartrate [cytosol] + Succinate [periplasm]

162. L-threonine efflux transport via proton antiport (periplasm)
   L-Threonine [cytosol] + H+ [periplasm] -> H+ [cytosol] + L-Threonine [periplasm]
   Genes: WP_016854259.1 or WP_016855128.1

163. L-threonine  via sodium symport (periplasm)
   Sodium [periplasm] + L-Threonine [periplasm] -> Sodium [cytosol] + L-Threonine [cytosol]
   Genes: WP_016855504.1

Genes: WP_016856212.1, WP_016855263.1, WP_016855347.1, WP_016855367.1, WP_016855673.1, WP_016853641.1, WP_016854479.1, WP_016854699.1, WP_016855758.1, WP_016853971.1, WP_016854252.1, WP_016854098.1, WP_016854099.1, WP_026068320.1, WP_040477916.1, WP_016855797.1, WP_016855798.1, WP_016855799.1, WP_016855802.1, WP_016853572.1, WP_016854276.1, WP_016853566.1, WP_016856230.1, WP_016853899.1, WP_016853900.1, WP_016855131.1, WP_016853901.1, WP_016855005.1, WP_016855006.1, WP_016855007.1, WP_051008816.1, WP_016853587.1, WP_016854235.1, WP_026068568.1, WP_016855285.1, WP_016855286.1, WP_026068457.1, WP_016854725.1, WP_016854736.1, WP_016854737.1, WP_016853885.1, WP_016853886.1, WP_016853887.1, WP_016855202.1, WP_016856516.1, WP_016854317.1, WP_016855476.1, WP_016854507.1, WP_016854508.1, WP_016854509.1, WP_016854510.1, WP_016856585.1, WP_016854205.1, WP_016854206.1, WP_016854207.1, WP_016856393.1, WP_016854259.1, WP_016854532.1, WP_026068556.1, WP_016854269.1, WP_016854270.1, WP_016856056.1, WP_016855943.1, WP_016856247.1, WP_016855634.1, WP_016855635.1, WP_016855636.1, WP_016853767.1, WP_016854696.1, WP_026068396.1, WP_016854695.1, WP_016853637.1, WP_016854369.1, WP_051008833.1, WP_026068291.1, WP_016855504.1, WP_016856159.1, WP_016856161.1, WP_083868148.1, WP_016855128.1